MapMan bin: Plant reproduction > seed maturation > transcription factor (ABI3)
Species: Spirodela polyrhiza
Database: MapMan bin assignment (MapMan store resource 545)
Identifier: 28.6.1
Parent bin: Plant reproduction > seed maturation

Genes assigned to this bin (1):
- spipo7g0056800
